NAD(+) biosynthesis in Desulfocicer vacuolatum DSM 3385

Class: Cofactor biosynthesis. Proteins placed by automatic annotation (unreviewed entries).

Sub-pathway: iminoaspartate from L-aspartate (oxidase route)
Step 1 of 1: L-aspartate oxidase (EC 1.4.3.16). Genes: SAMN02746065_10634 (A0A1W2ARF8)
  L-aspartate + O2 = iminosuccinate + H2O2 [RHEA:25876]

Sub-pathway: nicotinate D-ribonucleotide from nicotinate
Step 1 of 1: nicotinate phosphoribosyltransferase (EC 6.3.4.21). Genes: pncB (SAMN02746065_11119, A0A1W2C9D7)
  5-phospho-alpha-D-ribose 1-diphosphate + nicotinate + ATP + H2O = nicotinate beta-D-ribonucleotide + ADP + phosphate + diphosphate [RHEA:36163]

Sub-pathway: nicotinate D-ribonucleotide from quinolinate
Step 1 of 1: nicotinate-nucleotide diphosphorylase (carboxylating) (EC 2.4.2.19). Genes: SAMN02746065_10632 (A0A1W2AQT6)
  nicotinate beta-D-ribonucleotide + CO2 + diphosphate = quinolinate + 5-phospho-alpha-D-ribose 1-diphosphate + 2 H(+) [RHEA:12733]

Sub-pathway: deamido-NAD(+) from nicotinate D-ribonucleotide
Step 1 of 1: nicotinate-nucleotide adenylyltransferase (EC 2.7.7.18). Genes: nadD (SAMN02746065_11652, A0A1W2DA42)
  nicotinate beta-D-ribonucleotide + ATP + H(+) = deamido-NAD(+) + diphosphate [RHEA:22860]

Sub-pathway: NAD(+) from deamido-NAD(+) (ammonia route)
Step 1 of 1: NAD(+) synthase (EC 6.3.1.5). Genes: SAMN02746065_11061 (A0A1W2C0Z2)
  deamido-NAD(+) + NH4(+) + ATP = AMP + diphosphate + NAD(+) + H(+) [RHEA:21188]

Not placed at a step:
Other members. Genes: SAMN02746065_10633 (A0A1W2AQR9)
